A KEGG organism pathway
Organism: Pseudomonas lundensis (Prokaryotes > Bacteria > other Gammaproteobacteria > Pseudomonas)
Projected from a reference pathway through KEGG orthologs, so not all of it need apply to this organism.

[Reaction sequence 1]
1) Pyruvate => (S)-2-Acetolactate. (S)-2-Acetolactate + CO2 <=> 2 Pyruvate (R00226, EC 2.2.1.6). Catalysed by acetolactate synthase I/II/III large subunit: AA042_14180; acetolactate synthase I/III small subunit: AA042_14185.
2) (S)-2-Acetolactate <=> 3-Hydroxy-3-methyl-2-oxobutanoic acid (R05071, EC 1.1.1.86). Catalysed by ketol-acid reductoisomerase: AA042_14190.
3) 3-Hydroxy-3-methyl-2-oxobutanoic acid <=> (R)-2,3-Dihydroxy-3-methylbutanoate. (R)-2,3-Dihydroxy-3-methylbutanoate + NADP+ <=> 3-Hydroxy-3-methyl-2-oxobutanoic acid + NADPH + H+ (R04440, EC 1.1.1.86). Catalysed by ketol-acid reductoisomerase: AA042_14190.
  Alternative to steps 2-3: (S)-2-Acetolactate => (R)-2,3-Dihydroxy-3-methylbutanoate. (R)-2,3-Dihydroxy-3-methylbutanoate + NADP+ <=> (S)-2-Acetolactate + NADPH + H+ (R04439, EC 1.1.1.86). Catalysed by ketol-acid reductoisomerase: AA042_14190.
4) (R)-2,3-Dihydroxy-3-methylbutanoate => 3-Methyl-2-oxobutanoic acid. (R)-2,3-Dihydroxy-3-methylbutanoate <=> 3-Methyl-2-oxobutanoic acid + H2O (R04441, EC 4.2.1.9). Catalysed by dihydroxy-acid dehydratase: AA042_09010.
5) 3-Methyl-2-oxobutanoic acid => L-Valine. L-Valine + 2-Oxoglutarate <=> 3-Methyl-2-oxobutanoic acid + L-Glutamate (R01214, EC 2.6.1.42). Catalysed by branched-chain amino acid aminotransferase: AA042_12355.
6) New starting compound: 2-Oxobutanoate => (S)-2-Aceto-2-hydroxybutanoate. Pyruvate + 2-Oxobutanoate <=> (S)-2-Aceto-2-hydroxybutanoate + CO2 (R08648, EC 2.2.1.6). Catalysed by acetolactate synthase I/II/III large subunit: AA042_14180; acetolactate synthase I/III small subunit: AA042_14185.
7) (S)-2-Aceto-2-hydroxybutanoate <=> (R)-3-Hydroxy-3-methyl-2-oxopentanoate (R05069, EC 1.1.1.86). Catalysed by ketol-acid reductoisomerase: AA042_14190.
8) (R)-3-Hydroxy-3-methyl-2-oxopentanoate <=> (R)-2,3-Dihydroxy-3-methylpentanoate. (R)-2,3-Dihydroxy-3-methylpentanoate + NADP+ <=> (R)-3-Hydroxy-3-methyl-2-oxopentanoate + NADPH + H+ (R05068, EC 1.1.1.86). Catalysed by ketol-acid reductoisomerase: AA042_14190.
9) (R)-2,3-Dihydroxy-3-methylpentanoate => (S)-3-Methyl-2-oxopentanoic acid. (R)-2,3-Dihydroxy-3-methylpentanoate <=> (S)-3-Methyl-2-oxopentanoic acid + H2O (R05070, EC 4.2.1.9). Catalysed by dihydroxy-acid dehydratase: AA042_09010.
10) (S)-3-Methyl-2-oxopentanoic acid => L-Isoleucine. L-Isoleucine + 2-Oxoglutarate <=> (S)-3-Methyl-2-oxopentanoic acid + L-Glutamate (R02199, EC 2.6.1.42). Catalysed by branched-chain amino acid aminotransferase: AA042_12355.

[Reaction sequence 2]
1) 3-Methyl-2-oxobutanoic acid + Acetyl-CoA => alpha-Isopropylmalate. alpha-Isopropylmalate + CoA <=> Acetyl-CoA + 3-Methyl-2-oxobutanoic acid + H2O (R01213, EC 2.3.3.13). Catalysed by 2-isopropylmalate synthase: AA042_05260.
2) alpha-Isopropylmalate <=> (2R,3S)-3-Isopropylmalate. alpha-Isopropylmalate <=> 2-Isopropylmaleate + H2O (R03968, EC 4.2.1.33). Catalysed by 3-isopropylmalate/(R)-2-methylmalate dehydratase large subunit: AA042_19390; 3-isopropylmalate/(R)-2-methylmalate dehydratase small subunit: AA042_19395. Then: (2R,3S)-3-Isopropylmalate <=> 2-Isopropylmaleate + H2O (R04001, EC 4.2.1.33). Catalysed by 3-isopropylmalate/(R)-2-methylmalate dehydratase large subunit: AA042_19390; 3-isopropylmalate/(R)-2-methylmalate dehydratase small subunit: AA042_19395.
3) (2R,3S)-3-Isopropylmalate => 4-Methyl-2-oxopentanoate. (2R,3S)-3-Isopropylmalate + NAD+ <=> (2S)-2-Isopropyl-3-oxosuccinate + NADH + H+ (R04426, EC 1.1.1.85). Catalysed by 3-isopropylmalate dehydrogenase: AA042_19405. Then: 4-Methyl-2-oxopentanoate + CO2 <=> (2S)-2-Isopropyl-3-oxosuccinate (R01652). Non-enzymatic.

[Reaction sequence 3 (genes listed for only part of it)]
1) Pyruvate => (R)-2-Methylmalate. Reaction R07399. No gene is listed for this step.
2) (R)-2-Methylmalate => 2-Methylmaleate. (R)-2-Methylmalate <=> 2-Methylmaleate + H2O (R03896, EC 4.2.1.35). Catalysed by 3-isopropylmalate/(R)-2-methylmalate dehydratase large subunit: AA042_19390; 3-isopropylmalate/(R)-2-methylmalate dehydratase small subunit: AA042_19395.
3) 2-Methylmaleate => D-erythro-3-Methylmalate. 2-Methylmaleate + H2O <=> D-erythro-3-Methylmalate (R03898, EC 4.2.1.35). Catalysed by 3-isopropylmalate/(R)-2-methylmalate dehydratase large subunit: AA042_19390; 3-isopropylmalate/(R)-2-methylmalate dehydratase small subunit: AA042_19395.
4) D-erythro-3-Methylmalate => 2-Oxobutanoate. 2-Oxobutanoate + CO2 + NADH + H+ <=> D-erythro-3-Methylmalate + NAD+ (R00994, EC 1.1.1.85). Catalysed by 3-isopropylmalate dehydrogenase: AA042_19405.

[Further reactions]
  L-Threonine => 2-Oxobutanoate. L-Threonine <=> 2-Oxobutanoate + Ammonia (R00996, EC 4.3.1.19). Catalysed by threonine dehydratase: AA042_19160, AA042_09130.
  3-Methyl-2-oxobutanoic acid <=> L-Valine. L-Valine + Pyruvate <=> 3-Methyl-2-oxobutanoic acid + L-Alanine (R01215, EC 2.6.1.66). Catalysed by alanine-synthesizing transaminase: AA042_03210.
  L-Leucine <=> 4-Methyl-2-oxopentanoate. L-Leucine + 2-Oxoglutarate <=> 4-Methyl-2-oxopentanoate + L-Glutamate (R01090, EC 2.6.1.42). Catalysed by branched-chain amino acid aminotransferase: AA042_12355.

The pathway described above: Valine, leucine and isoleucine biosynthesis - Pseudomonas lundensis
KEGG pathway plq00290
Class: Metabolism > Amino acid metabolism

[Modules complete in this genome]
  Valine/isoleucine biosynthesis, pyruvate => valine / 2-oxobutanoate => isoleucine (M00019)
  Isoleucine biosynthesis, threonine => 2-oxobutanoate => isoleucine (M00570)
  Leucine biosynthesis, 2-oxoisovalerate => 2-oxoisocaproate (M00432)
